Base excision repair - Sphingobium cloacae
KEGG pathway sclo03410
Organism: Sphingobium cloacae (Prokaryotes > Bacteria > Alphaproteobacteria > Sphingobium)
The steps and any description are KEGG's general ones. This genome's genes are matched to them by orthology.
Only part of this genome's gene assignments is listed here.
Class: Genetic Information Processing > Replication and repair

## Genes
* SCLO_1022190: exodeoxyribonuclease III [K01142; EC 3.1.11.2]
* SCLO_1027640: exodeoxyribonuclease III [K01142; EC 3.1.11.2]
* SCLO_2002920: exodeoxyribonuclease III [K01142; EC 3.1.11.2]
* SCLO_1022390: 3-methyladenine DNA glycosylase [K01246; EC 3.2.2.20]
* SCLO_1032720: DNA glycosylase [K01247; EC 3.2.2.21]
* SCLO_1013560: NAD-dependent DNA ligase [K01972; EC 6.5.1.2]
* SCLO_1027940: DNA polymerase I [K02335; EC 2.7.7.7]
* SCLO_1026740: HhH-GPD family protein [K03575; EC 3.2.2.31]
* SCLO_1016460: uracil-DNA glycosylase [K03648; EC 3.2.2.27]
* SCLO_1032930: DNA-formamidopyrimidine glycosylase [K10563; EC 3.2.2.23, 4.2.99.18]
* SCLO_1008810: endonuclease III protein [K10773; EC 3.2.2.-, 4.2.99.18]
* SCLO_1005820: uracil-DNA glycosylase [K21929; EC 3.2.2.27]
* SCLO_1009520: uracil-DNA glycosylase [K21929; EC 3.2.2.27]
